Organism: Microbotryum intermedium. Proteins placed by automatic annotation (unreviewed entries).

Sub-pathway: malonyl-CoA from acetyl-CoA
Step 1 of 1: biotin carboxylase (EC 6.3.4.14); acetyl-CoA carboxylase (EC 6.4.1.2). Genes: BQ2448_1861 (A0A238FBC9)
  N(6)-biotinyl-L-lysyl-[protein] + hydrogencarbonate + ATP = N(6)-carboxybiotinyl-L-lysyl-[protein] + ADP + phosphate + H(+) [RHEA:13501]
  hydrogencarbonate + acetyl-CoA + ATP = malonyl-CoA + ADP + phosphate + H(+) [RHEA:11308]

Pathway: malonyl-CoA biosynthesis (lipid metabolism) in Microbotryum intermedium.
